MapMan bin: Redox homeostasis > tocopherol biosynthesis > tyrosine aminotransferase
Species: Cucumis sativus L.
Database: MapMan bin assignment (PLAZA 5.0)
Identifier: 10.6.1
Parent bin: Redox homeostasis > tocopherol biosynthesis

Genes assigned to this bin (1):
- CsaV3_4G033420
